L-isoleucine biosynthesis in Methanosarcina thermophila TM-1

Class: Amino-acid biosynthesis. Proteins placed by automatic annotation (unreviewed entries).

Sub-pathway: 2-oxobutanoate from pyruvate
Step 1 of 3: (R)-citramalate synthase (EC 2.3.3.21). Genes: cimA (MSTHT_2351, A0A0E3H9H4)
  pyruvate + acetyl-CoA + H2O = (3R)-citramalate + CoA + H(+) [RHEA:19045]

Sub-pathway: L-isoleucine from 2-oxobutanoate
Step 1 of 4: acetolactate synthase (EC 2.2.1.6). Genes: MSTHT_2352 (A0A0E3KZD2), MSTHT_2353 (A0A0E3NDE9)
  2 pyruvate + H(+) = (2S)-2-acetolactate + CO2 [RHEA:25249]
Step 2 of 4: ketol-acid reductoisomerase (NADP(+)) (EC 1.1.1.86); ketol-acid reductoisomerase [NAD(P)(+)] (EC 1.1.1.383); ketol-acid reductoisomerase (NAD(+)) (EC 1.1.1.382). Genes: ilvC (MSTHT_2354, A0A0E3KQB8)
  (2R)-2,3-dihydroxy-3-methylbutanoate + NADP(+) = (2S)-2-acetolactate + NADPH + H(+) [RHEA:22068]
  (2R,3R)-2,3-dihydroxy-3-methylpentanoate + NADP(+) = (S)-2-ethyl-2-hydroxy-3-oxobutanoate + NADPH + H(+) [RHEA:13493]
  (2R)-2,3-dihydroxy-3-methylbutanoate + NAD(+) = (2S)-2-acetolactate + NADH + H(+) [RHEA:30627]
Step 3 of 4: dihydroxy-acid dehydratase (EC 4.2.1.9). Genes: ilvD (MSTHT_0014, A0A0E3KXV0)
  (2R)-2,3-dihydroxy-3-methylbutanoate = 3-methyl-2-oxobutanoate + H2O [RHEA:24809]
  (2R,3R)-2,3-dihydroxy-3-methylpentanoate = (S)-3-methyl-2-oxopentanoate + H2O [RHEA:27694]
Step 4 of 4: branched-chain-amino-acid transaminase (EC 2.6.1.42). Genes: ilvE (MSTHT_1624, A0A0E3NCH3)
  L-isoleucine + 2-oxoglutarate = (S)-3-methyl-2-oxopentanoate + L-glutamate [RHEA:24801]
  L-valine + 2-oxoglutarate = 3-methyl-2-oxobutanoate + L-glutamate [RHEA:24813]
  L-leucine + 2-oxoglutarate = 4-methyl-2-oxopentanoate + L-glutamate [RHEA:18321]
